2025493.29 (emmamglass/ProbioticsAndWomensHealth): Pentose phosphate pathway
Organism: Blautia hominis
21 reactions and 61 genes.
The model file names no subsystems; reactions are grouped by the subsystem or pathway that their identifiers have in BiGG, VMH, KEGG or MetaCyc, so a group may be only a fragment of its pathway.
Gene identifiers with a prefix, such as anr:Ana3638_09200, appear to be sequence matches in KEGG and can belong to other species.

reaction | equation | compartment | EC | gene rule | PMID
Ribokinase | D-Ribose + ATP <=> ribose-5-phosphate + ADP + H+ | cytosol | 2.7.1.15 | anr:Ana3638_09200 or pvl:AOB99_08105 or cfq:C2U38_13425 or psyt:DSAG12_00659 or anr:Ana3638_09175 or bpro:PMF13cell1_02539 or mbj:KQ51_01759 or bpro:PMF13cell1_03371 or bhan:CGC63_08845 or mez:Mtc_2108 or talb:FTW19_09980 | -
5-phosphoribose pyrophosphorylase | ATP + ribose-5-phosphate <=> AMP + H+ + PRPP | cytosol | 2.7.6.1 | bpro:PMF13cell1_04300 or bpro:PMF13cell1_00052 | -
5-phosphoribose isomerase | ribose-5-phosphate <=> D-Ribulose5-phosphate | cytosol | 5.3.1.6 | bpro:PMF13cell1_05490 or sde:Sde_0612 or pcay:FRD00_24375 or byl:A4V09_13375 or bpro:PMF13cell1_00234 | -
Erythrose-4-Phosphate Epimerase | D-Ribulose5-phosphate <=> D-Xylulose5-phosphate | cytosol | 5.1.3.1 | byl:A4V09_20585 or byl:A4V09_02630 | -
Transketolase | alpha-D-Ribose 5-phosphate + D-Xylulose5-phosphate <=> Sedoheptulose7-phosphate + Glyceraldehyde3-phosphate | cytosol | 2.2.1.1 | apv:Apar_0129 or bpro:PMF13cell1_00715 or bpro:PMF13cell1_00238 or byl:A4V09_12485 or bpro:PMF13cell1_02747 or baci:B1NLA3E_01385 or baci:B1NLA3E_01380 or byl:A4V09_01625 or byl:A4V09_20570 or bpro:PMF13cell1_00237 or bpro:PMF13cell1_00714 or byl:A4V09_01620 or byl:A4V09_20575 | -
D-Fructose 6-phosphate:D-glyceraldehyde-3-phosphate glycolaldehyde transferase | D-Xylulose5-phosphate + D-Erythrose4-phosphate <=> Glyceraldehyde3-phosphate + 6-O-phosphonato-beta-D-fructofuranose | cytosol | 2.2.1.1 | apv:Apar_0129 or bpro:PMF13cell1_00715 or bpro:PMF13cell1_00238 or byl:A4V09_12485 or bpro:PMF13cell1_02747 or baci:B1NLA3E_01385 or baci:B1NLA3E_01380 or byl:A4V09_01625 or byl:A4V09_20570 or bpro:PMF13cell1_00237 or bpro:PMF13cell1_00714 or byl:A4V09_01620 or byl:A4V09_20575 | -
2-Deoxy-D-Ribose-5-Phosphate Acetaldehyde-Lyase (D-Glyceraldehyde-3-Phosphate-Forming) | deoxyribose-5-phosphate <=> Acetaldehyde + Glyceraldehyde3-phosphate | cytosol | 4.1.2.4 | bpro:PMF13cell1_05095 or emt:CPZ25_002180 or tid:Thein_0176 or bpro:PMF13cell1_02738 | -
2-Dehydro-3-Deoxy-D-Gluconate-6-Phosphate D-Glyceraldehyde-3-Phosphate-Lyase | 2-Keto-3-deoxy-6-phosphogluconate <=> Pyruvate + Glyceraldehyde3-phosphate | cytosol | 4.1.2.-, 4.1.2.14 | byl:A4V09_02750 | -
Transaldolase | Glyceraldehyde3-phosphate + Sedoheptulose7-phosphate <=> D-fructose-6-phosphate + D-Erythrose4-phosphate | cytosol | 2.2.1.2 | bpro:PMF13cell1_00716 | -
Phosphogluconate Dehydrogenase (Decarboxylating) | NADP + 6-Phospho-D-gluconate <=> NADPH + CO2 + D-Ribulose5-phosphate | cytosol | 1.1.1.351, 1.1.1.44 | mkr:MKOR_00050 or snu:SPNA45_01674 or bpro:PMF13cell1_05488 | -
ATP:2-dehydro-3-deoxy-D-gluconate 6-phosphotransferase | ATP + 2-keto-3-deoxygluconate <=> 2-Dehydro-3-deoxy-D-galactonate 6-phosphate + ADP + H+ | cytosol | 2.7.1.45 | byl:A4V09_02755 or bpro:PMF13cell1_04907 | -
Phosphoglucomutase | Ribose 1-phosphate <=> alpha-D-Ribose 5-phosphate | cytosol | 5.4.2.2, 5.4.2.7 | salx:SALLE_v1c03860 or ppd:Ppro_2017 or bpro:PMF13cell1_02484 or bpro:PMF13cell1_05096 or bpro:PMF13cell1_03479 or byl:A4V09_10075 | -
glyceraldehyde ferredoxin oxidoreductase | H2O + D-Glyceraldehyde + Oxidizedferredoxin <=> 3 H+ + Glycerate + Reducedferredoxin | cytosol | 1.2.7.5 | bpro:PMF13cell1_02902 or awo:Awo_c12420 | -
ATP:(R)-glycerate 2-phosphotransferase | Glycerate + ATP <=> 2-Phospho-D-glycerate + ADP + H+ | cytosol | 2.7.1.-, 2.7.1.165, 2.7.1.31 | bpro:PMF13cell1_02340 | -
Gluconokinase | GLCN + ATP <=> ADP + H+ + 6-Phospho-D-gluconate | cytosol | 2.7.1.12 | pmk:MDS_2677 | -
6-Phosphogluconolactonase | 6-phospho-D-glucono-1-5-lactone + H2O <=> 6-Phospho-D-gluconate + H+ | cytosol | 3.1.1.31 | scc:Spico_0154 or byl:A4V09_22000 or palb:EJC50_03895 or byl:A4V09_00130 or byl:A4V09_12340 | -
6-phospho-D-gluconate:NADP+ 2-oxidoreductase | NADP + 6-Phospho-D-gluconate <=> 6-Phospho-2-dehydro-D-gluconate + NADPH + H+ | cytosol | 1.1.1.43 | svc:STVA_44280 | -
6-Phospho-2-dehydro-D-gluconate:NAD+ 2-oxidoreductase | NAD + 6-Phospho-D-gluconate <=> 6-Phospho-2-dehydro-D-gluconate + NADH + H+ | cytosol | 1.1.1.43 | svc:STVA_44280 | -
6-phosphoglucose dehydrogenase | NADP + beta-D-Glucose 6-phosphate <=> NADPH + H+ + 6-phospho-D-glucono-1-5-lactone | cytosol | 1.1.1.49 | byl:A4V09_00140 | -
2-Deoxy-D-ribose 1-phosphate 1,5-phosphomutase | deoxyribose-1-phosphate <=> deoxyribose-5-phosphate | cytosol | 5.4.2.7 | bpro:PMF13cell1_05096 or byl:A4V09_10075 | -
Deoxyribokinase | deoxyribose-5-phosphate + ADP + H+ <=> Thyminose + ATP | cytosol | 2.7.1.15 | anr:Ana3638_09200 or pvl:AOB99_08105 or cfq:C2U38_13425 or psyt:DSAG12_00659 or anr:Ana3638_09175 or bpro:PMF13cell1_02539 or mbj:KQ51_01759 or bpro:PMF13cell1_03371 or bhan:CGC63_08845 or mez:Mtc_2108 or talb:FTW19_09980 | -

Genes: anr:Ana3638_09200, pvl:AOB99_08105, cfq:C2U38_13425, psyt:DSAG12_00659, anr:Ana3638_09175, bpro:PMF13cell1_02539, mbj:KQ51_01759, bpro:PMF13cell1_03371, bhan:CGC63_08845, mez:Mtc_2108, talb:FTW19_09980, byl:A4V09_02755, bpro:PMF13cell1_04907, byl:A4V09_20585, byl:A4V09_02630, bpro:PMF13cell1_02340, apv:Apar_0129, bpro:PMF13cell1_00715, bpro:PMF13cell1_00238, byl:A4V09_12485, bpro:PMF13cell1_02747, baci:B1NLA3E_01385, baci:B1NLA3E_01380, byl:A4V09_01625, byl:A4V09_20570, bpro:PMF13cell1_00237, bpro:PMF13cell1_00714, byl:A4V09_01620, byl:A4V09_20575, salx:SALLE_v1c03860, ppd:Ppro_2017, bpro:PMF13cell1_02484, bpro:PMF13cell1_05096, bpro:PMF13cell1_03479, byl:A4V09_10075, bpro:PMF13cell1_04300, bpro:PMF13cell1_00052, scc:Spico_0154, byl:A4V09_22000, palb:EJC50_03895, byl:A4V09_00130, byl:A4V09_12340, bpro:PMF13cell1_05095, emt:CPZ25_002180, tid:Thein_0176, bpro:PMF13cell1_02738, bpro:PMF13cell1_02902, awo:Awo_c12420, bpro:PMF13cell1_05490, sde:Sde_0612, pcay:FRD00_24375, byl:A4V09_13375, bpro:PMF13cell1_00234, byl:A4V09_02750, svc:STVA_44280, bpro:PMF13cell1_00716, mkr:MKOR_00050, snu:SPNA45_01674, bpro:PMF13cell1_05488, pmk:MDS_2677, byl:A4V09_00140